Regulon: HL.SW.v1.0.G018744 targets
Species: Humulus lupulus
Database: PlantRegMap
Method: promoter scan with the factor's binding motif, no further support

Genes with the motif in their promoter (383):
HL.SW.v1.0.G000261, HL.SW.v1.0.G000278, HL.SW.v1.0.G000318, HL.SW.v1.0.G000359, HL.SW.v1.0.G000370, HL.SW.v1.0.G000423, HL.SW.v1.0.G000433, HL.SW.v1.0.G000510, HL.SW.v1.0.G000624, HL.SW.v1.0.G000826, HL.SW.v1.0.G000864, HL.SW.v1.0.G000933, HL.SW.v1.0.G001205, HL.SW.v1.0.G001237, HL.SW.v1.0.G001289, HL.SW.v1.0.G001495, HL.SW.v1.0.G001740, HL.SW.v1.0.G001748, HL.SW.v1.0.G001847, HL.SW.v1.0.G001850, HL.SW.v1.0.G002045, HL.SW.v1.0.G002437, HL.SW.v1.0.G002448, HL.SW.v1.0.G002857, HL.SW.v1.0.G003004,
HL.SW.v1.0.G003082, HL.SW.v1.0.G003147, HL.SW.v1.0.G003171, HL.SW.v1.0.G003229, HL.SW.v1.0.G003247, HL.SW.v1.0.G003265, HL.SW.v1.0.G003754, HL.SW.v1.0.G003763, HL.SW.v1.0.G003963, HL.SW.v1.0.G004497, HL.SW.v1.0.G004620, HL.SW.v1.0.G004757, HL.SW.v1.0.G004790, HL.SW.v1.0.G004842, HL.SW.v1.0.G004890, HL.SW.v1.0.G004914, HL.SW.v1.0.G005057, HL.SW.v1.0.G005355, HL.SW.v1.0.G005398, HL.SW.v1.0.G005445, HL.SW.v1.0.G005601, HL.SW.v1.0.G005694, HL.SW.v1.0.G005823, HL.SW.v1.0.G005827, HL.SW.v1.0.G006008,
HL.SW.v1.0.G006342, HL.SW.v1.0.G006390, HL.SW.v1.0.G006415, HL.SW.v1.0.G006419, HL.SW.v1.0.G006456, HL.SW.v1.0.G006592, HL.SW.v1.0.G006625, HL.SW.v1.0.G006706, HL.SW.v1.0.G006732, HL.SW.v1.0.G007046, HL.SW.v1.0.G007703, HL.SW.v1.0.G008044, HL.SW.v1.0.G008119, HL.SW.v1.0.G008509, HL.SW.v1.0.G008834, HL.SW.v1.0.G008908, HL.SW.v1.0.G008943, HL.SW.v1.0.G009075, HL.SW.v1.0.G009084, HL.SW.v1.0.G009476, HL.SW.v1.0.G009545, HL.SW.v1.0.G009553, HL.SW.v1.0.G009738, HL.SW.v1.0.G010006, HL.SW.v1.0.G010015,
HL.SW.v1.0.G010074, HL.SW.v1.0.G010083, HL.SW.v1.0.G010091, HL.SW.v1.0.G010183, HL.SW.v1.0.G010254, HL.SW.v1.0.G010458, HL.SW.v1.0.G010604, HL.SW.v1.0.G010614, HL.SW.v1.0.G010730, HL.SW.v1.0.G010739, HL.SW.v1.0.G010804, HL.SW.v1.0.G010828, HL.SW.v1.0.G010991, HL.SW.v1.0.G010996, HL.SW.v1.0.G011094, HL.SW.v1.0.G011152, HL.SW.v1.0.G011180, HL.SW.v1.0.G011442, HL.SW.v1.0.G011526, HL.SW.v1.0.G011609, HL.SW.v1.0.G011971, HL.SW.v1.0.G012146, HL.SW.v1.0.G012171, HL.SW.v1.0.G012432, HL.SW.v1.0.G012676,
HL.SW.v1.0.G012793, HL.SW.v1.0.G012798, HL.SW.v1.0.G012922, HL.SW.v1.0.G012979, HL.SW.v1.0.G013060, HL.SW.v1.0.G013121, HL.SW.v1.0.G013137, HL.SW.v1.0.G013139, HL.SW.v1.0.G013471, HL.SW.v1.0.G013532, HL.SW.v1.0.G013866, HL.SW.v1.0.G014344, HL.SW.v1.0.G014422, HL.SW.v1.0.G014469, HL.SW.v1.0.G014599, HL.SW.v1.0.G014619, HL.SW.v1.0.G014878, HL.SW.v1.0.G015149, HL.SW.v1.0.G015194, HL.SW.v1.0.G015503, HL.SW.v1.0.G015523, HL.SW.v1.0.G015590, HL.SW.v1.0.G015677, HL.SW.v1.0.G015806, HL.SW.v1.0.G015823,
HL.SW.v1.0.G015863, HL.SW.v1.0.G016025, HL.SW.v1.0.G016266, HL.SW.v1.0.G016449, HL.SW.v1.0.G016493, HL.SW.v1.0.G016540, HL.SW.v1.0.G016554, HL.SW.v1.0.G016881, HL.SW.v1.0.G017066, HL.SW.v1.0.G017232, HL.SW.v1.0.G017500, HL.SW.v1.0.G017510, HL.SW.v1.0.G017611, HL.SW.v1.0.G017632, HL.SW.v1.0.G017834, HL.SW.v1.0.G017940, HL.SW.v1.0.G018490, HL.SW.v1.0.G018757, HL.SW.v1.0.G018789, HL.SW.v1.0.G018908, HL.SW.v1.0.G019031, HL.SW.v1.0.G019204, HL.SW.v1.0.G019449, HL.SW.v1.0.G019508, HL.SW.v1.0.G019571,
HL.SW.v1.0.G019613, HL.SW.v1.0.G019618, HL.SW.v1.0.G020043, HL.SW.v1.0.G020157, HL.SW.v1.0.G020306, HL.SW.v1.0.G020491, HL.SW.v1.0.G020503, HL.SW.v1.0.G020575, HL.SW.v1.0.G020706, HL.SW.v1.0.G020724, HL.SW.v1.0.G020921, HL.SW.v1.0.G020957, HL.SW.v1.0.G021039, HL.SW.v1.0.G021142, HL.SW.v1.0.G021417, HL.SW.v1.0.G021428, HL.SW.v1.0.G021561, HL.SW.v1.0.G021701, HL.SW.v1.0.G021757, HL.SW.v1.0.G021878, HL.SW.v1.0.G021992, HL.SW.v1.0.G022023, HL.SW.v1.0.G022070, HL.SW.v1.0.G022183, HL.SW.v1.0.G022195,
HL.SW.v1.0.G022200, HL.SW.v1.0.G022285, HL.SW.v1.0.G022448, HL.SW.v1.0.G022449, HL.SW.v1.0.G022715, HL.SW.v1.0.G022719, HL.SW.v1.0.G022721, HL.SW.v1.0.G022785, HL.SW.v1.0.G022971, HL.SW.v1.0.G023039, HL.SW.v1.0.G023214, HL.SW.v1.0.G023440, HL.SW.v1.0.G023782, HL.SW.v1.0.G024016, HL.SW.v1.0.G024036, HL.SW.v1.0.G024178, HL.SW.v1.0.G024215, HL.SW.v1.0.G024312, HL.SW.v1.0.G024507, HL.SW.v1.0.G024563, HL.SW.v1.0.G025018, HL.SW.v1.0.G025179, HL.SW.v1.0.G025352, HL.SW.v1.0.G025357, HL.SW.v1.0.G025633,
HL.SW.v1.0.G025701, HL.SW.v1.0.G025711, HL.SW.v1.0.G025767, HL.SW.v1.0.G025834, HL.SW.v1.0.G025937, HL.SW.v1.0.G026110, HL.SW.v1.0.G026130, HL.SW.v1.0.G026147, HL.SW.v1.0.G026310, HL.SW.v1.0.G026321, HL.SW.v1.0.G026360, HL.SW.v1.0.G026368, HL.SW.v1.0.G026372, HL.SW.v1.0.G026582, HL.SW.v1.0.G026588, HL.SW.v1.0.G026881, HL.SW.v1.0.G027005, HL.SW.v1.0.G027028, HL.SW.v1.0.G027140, HL.SW.v1.0.G027192, HL.SW.v1.0.G027437, HL.SW.v1.0.G027483, HL.SW.v1.0.G027643, HL.SW.v1.0.G027741, HL.SW.v1.0.G027884,
HL.SW.v1.0.G028156, HL.SW.v1.0.G028384, HL.SW.v1.0.G028496, HL.SW.v1.0.G028514, HL.SW.v1.0.G028583, HL.SW.v1.0.G028724, HL.SW.v1.0.G028939, HL.SW.v1.0.G029019, HL.SW.v1.0.G029021, HL.SW.v1.0.G029156, HL.SW.v1.0.G029960, HL.SW.v1.0.G030085, HL.SW.v1.0.G030381, HL.SW.v1.0.G030382, HL.SW.v1.0.G030837, HL.SW.v1.0.G030857, HL.SW.v1.0.G030973, HL.SW.v1.0.G031003, HL.SW.v1.0.G031122, HL.SW.v1.0.G031270, HL.SW.v1.0.G031412, HL.SW.v1.0.G031496, HL.SW.v1.0.G031592, HL.SW.v1.0.G031779, HL.SW.v1.0.G031920,
HL.SW.v1.0.G031973, HL.SW.v1.0.G032163, HL.SW.v1.0.G032317, HL.SW.v1.0.G032429, HL.SW.v1.0.G032474, HL.SW.v1.0.G032632, HL.SW.v1.0.G032784, HL.SW.v1.0.G032870, HL.SW.v1.0.G032924, HL.SW.v1.0.G032938, HL.SW.v1.0.G033279, HL.SW.v1.0.G033441, HL.SW.v1.0.G033499, HL.SW.v1.0.G033500, HL.SW.v1.0.G033635, HL.SW.v1.0.G033659, HL.SW.v1.0.G033661, HL.SW.v1.0.G033667, HL.SW.v1.0.G033747, HL.SW.v1.0.G033823, HL.SW.v1.0.G033843, HL.SW.v1.0.G033953, HL.SW.v1.0.G034006, HL.SW.v1.0.G034007, HL.SW.v1.0.G034023,
HL.SW.v1.0.G034200, HL.SW.v1.0.G034536, HL.SW.v1.0.G034544, HL.SW.v1.0.G034631, HL.SW.v1.0.G034675, HL.SW.v1.0.G034733, HL.SW.v1.0.G034814, HL.SW.v1.0.G035002, HL.SW.v1.0.G035185, HL.SW.v1.0.G035245, HL.SW.v1.0.G035260, HL.SW.v1.0.G035456, HL.SW.v1.0.G035750, HL.SW.v1.0.G035874, HL.SW.v1.0.G036004, HL.SW.v1.0.G036395, HL.SW.v1.0.G036397, HL.SW.v1.0.G036461, HL.SW.v1.0.G036524, HL.SW.v1.0.G036531, HL.SW.v1.0.G036564, HL.SW.v1.0.G036698, HL.SW.v1.0.G036730, HL.SW.v1.0.G036740, HL.SW.v1.0.G036742,
HL.SW.v1.0.G036811, HL.SW.v1.0.G036847, HL.SW.v1.0.G036863, HL.SW.v1.0.G037085, HL.SW.v1.0.G037274, HL.SW.v1.0.G037352, HL.SW.v1.0.G037377, HL.SW.v1.0.G037482, HL.SW.v1.0.G037562, HL.SW.v1.0.G037786, HL.SW.v1.0.G037920, HL.SW.v1.0.G037944, HL.SW.v1.0.G038087, HL.SW.v1.0.G038105, HL.SW.v1.0.G038212, HL.SW.v1.0.G038225, HL.SW.v1.0.G038231, HL.SW.v1.0.G038385, HL.SW.v1.0.G038521, HL.SW.v1.0.G038526, HL.SW.v1.0.G038915, HL.SW.v1.0.G039100, HL.SW.v1.0.G039178, HL.SW.v1.0.G039242, HL.SW.v1.0.G039243,
HL.SW.v1.0.G039428, HL.SW.v1.0.G039438, HL.SW.v1.0.G039580, HL.SW.v1.0.G039662, HL.SW.v1.0.G039682, HL.SW.v1.0.G039841, HL.SW.v1.0.G039868, HL.SW.v1.0.G039909, HL.SW.v1.0.G039977, HL.SW.v1.0.G039986, HL.SW.v1.0.G040174, HL.SW.v1.0.G040421, HL.SW.v1.0.G040673, HL.SW.v1.0.G040695, HL.SW.v1.0.G040742, HL.SW.v1.0.G040870, HL.SW.v1.0.G040953, HL.SW.v1.0.G041048, HL.SW.v1.0.G041211, HL.SW.v1.0.G041231, HL.SW.v1.0.G041237, HL.SW.v1.0.G041382, HL.SW.v1.0.G041413, HL.SW.v1.0.G041623, HL.SW.v1.0.G042133,
HL.SW.v1.0.G042279, HL.SW.v1.0.G042659, HL.SW.v1.0.G042708, HL.SW.v1.0.G042773, HL.SW.v1.0.G042838, HL.SW.v1.0.G042991, HL.SW.v1.0.G043202, HL.SW.v1.0.G043515, HL.SW.v1.0.G043629, HL.SW.v1.0.G043671, HL.SW.v1.0.G043721, HL.SW.v1.0.G043879, HL.SW.v1.0.G043991, HL.SW.v1.0.G044044, HL.SW.v1.0.G044115, HL.SW.v1.0.G044249, HL.SW.v1.0.G044384, HL.SW.v1.0.G044693, HL.SW.v1.0.G044724, HL.SW.v1.0.G044756, HL.SW.v1.0.G044841, HL.SW.v1.0.G045112, HL.SW.v1.0.G045232, HL.SW.v1.0.G045535, HL.SW.v1.0.G045792,
HL.SW.v1.0.G045806, HL.SW.v1.0.G045914, HL.SW.v1.0.G046123, HL.SW.v1.0.G046337, HL.SW.v1.0.G046384, HL.SW.v1.0.G046482, HL.SW.v1.0.G046589, HL.SW.v1.0.G046716
